Organism: Natronobacterium lacisalsi AJ5. Proteins placed by automatic annotation (unreviewed entries).

Sub-pathway: 5-aminolevulinate from L-glutamyl-tRNA(Glu)
Step 1 of 2: glutamyl-tRNA reductase (EC 1.2.1.70). Genes: hemA (C445_10287, M0LFZ1), hemA (C445_01436, M0LWK2)
  (S)-4-amino-5-oxopentanoate + tRNA(Glu) + NADP(+) = L-glutamyl-tRNA(Glu) + NADPH + H(+) [RHEA:12344]
Step 2 of 2: glutamate-1-semialdehyde 2,1-aminomutase (EC 5.4.3.8). Genes: hemL (C445_07170, M0LM90)
  (S)-4-amino-5-oxopentanoate = 5-aminolevulinate [RHEA:14265]

Sub-pathway: coproporphyrinogen-III from 5-aminolevulinate
Step 1 of 4: porphobilinogen synthase (EC 4.2.1.24). Genes: C445_07155 (M0LQF4)
  2 5-aminolevulinate = porphobilinogen + 2 H2O + H(+) [RHEA:24064]
Step 4 of 4: uroporphyrinogen decarboxylase (EC 4.1.1.37). Genes: hemE (C445_10562, M0LG28)
  uroporphyrinogen III + 4 H(+) = coproporphyrinogen III + 4 CO2 [RHEA:19865]

Pathway: protoporphyrin-IX biosynthesis (porphyrin-containing compound metabolism) in Natronobacterium lacisalsi AJ5.
